Propanoyl-CoA degradation in Jhaorihella thermophila

Class: Metabolic intermediate metabolism. Proteins placed by automatic annotation (unreviewed entries).

Sub-pathway: succinyl-CoA from propanoyl-CoA
Step 1 of 3: propionyl-CoA carboxylase (EC 6.4.1.3). Genes: SAMN05421751_11468 (A0A1H5Y459)
  propanoyl-CoA + hydrogencarbonate + ATP = (S)-methylmalonyl-CoA + ADP + phosphate + H(+) [RHEA:23720]
